L-valine biosynthesis in Nonomuraea terrae

Class: Amino-acid biosynthesis. Proteins placed by automatic annotation (unreviewed entries).

Sub-pathway: L-valine from pyruvate
Step 1 of 4: acetolactate synthase (EC 2.2.1.6). Genes: ilvN (E1286_16875, A0A4R4YRH2), E1286_16880 (A0A4R4YTM7)
  2 pyruvate + H(+) = (2S)-2-acetolactate + CO2 [RHEA:25249]
Step 2 of 4: ketol-acid reductoisomerase (NADP(+)) (EC 1.1.1.86); ketol-acid reductoisomerase [NAD(P)(+)] (EC 1.1.1.383). Genes: ilvC (E1286_16870, A0A4R4YRG1)
  (2R)-2,3-dihydroxy-3-methylbutanoate + NADP(+) = (2S)-2-acetolactate + NADPH + H(+) [RHEA:22068]
  (2R,3R)-2,3-dihydroxy-3-methylpentanoate + NADP(+) = (S)-2-ethyl-2-hydroxy-3-oxobutanoate + NADPH + H(+) [RHEA:13493]
Step 3 of 4: dihydroxy-acid dehydratase (EC 4.2.1.9). Genes: ilvD (E1286_20075, A0A4R4YNU6), ilvD (E1286_16550, A0A4R4YRL3)
  (2R)-2,3-dihydroxy-3-methylbutanoate = 3-methyl-2-oxobutanoate + H2O [RHEA:24809]
  (2R,3R)-2,3-dihydroxy-3-methylpentanoate = (S)-3-methyl-2-oxopentanoate + H2O [RHEA:27694]
Step 4 of 4: branched-chain-amino-acid transaminase (EC 2.6.1.42). Genes: E1286_16785 (A0A4R4YU02)
  L-valine + 2-oxoglutarate = 3-methyl-2-oxobutanoate + L-glutamate [RHEA:24813]
  L-leucine + 2-oxoglutarate = 4-methyl-2-oxopentanoate + L-glutamate [RHEA:18321]
  L-isoleucine + 2-oxoglutarate = (S)-3-methyl-2-oxopentanoate + L-glutamate [RHEA:24801]
